MapMan bin: protein > synthesis > ribosomal protein > eukaryotic > 60S subunit > L7A
Species: Chlamydomonas reinhardtii
Database: MapMan bin assignment (MapMan 3, JGI v5.5)
Identifier: 29.2.1.2.2.57
Parent bin: protein > synthesis > ribosomal protein > eukaryotic > 60S subunit

Genes assigned to this bin (1):
- CHLRE_12g529651v5 (ribosomal protein L7a)
